# Propanoate metabolism - Corallococcus coralloides
KEGG pathway ccx00640
Organism: Corallococcus coralloides (Prokaryotes > Bacteria > Myxococcota > Corallococcus)
Projected from a reference pathway through KEGG orthologs, so not all of it need apply to this organism.
Class: Metabolism > Carbohydrate metabolism

Reactions:
* Propanoyl-CoA <=> Propenoyl-CoA. Electron-transferring flavoprotein + Propanoyl-CoA <=> Reduced electron-transferring flavoprotein + Propenoyl-CoA (R04432, EC 1.3.8.1). Catalysed by butyryl-CoA dehydrogenase: yngJ2 (COCOR_04188).
* Propanoyl-CoA <=> Propenoyl-CoA. Propanoyl-CoA + Oxygen <=> Propenoyl-CoA + Hydrogen peroxide (R12356, EC 1.3.3.6). Catalysed by acyl-CoA oxidase: mmgC3 (COCOR_07019).
* Propenoyl-CoA <=> 3-Hydroxypropionyl-CoA. 3-Hydroxypropionyl-CoA <=> Propenoyl-CoA + H2O (R03045, EC 4.2.1.17). Catalysed by 3-hydroxyacyl-CoA dehydrogenase / enoyl-CoA hydratase / 3-hydroxybutyryl-CoA epimerase: fadJ1 (COCOR_02168), fadJ (COCOR_02198).
* 3-Oxopropanoate => Acetyl-CoA. 3-Oxopropanoate + CoA + NAD+ <=> Acetyl-CoA + CO2 + NADH + H+ (R00705, EC 1.2.1.18, 1.2.1.27). Catalysed by malonate-semialdehyde dehydrogenase (acetylating) / methylmalonate-semialdehyde dehydrogenase: mmsA (COCOR_00098).
* 3-Oxopropanoate => Acetyl-CoA. 3-Oxopropanoate + CoA + NADP+ <=> Acetyl-CoA + CO2 + NADPH + H+ (R00706, EC 1.2.1.18). Catalysed by malonate-semialdehyde dehydrogenase (acetylating) / methylmalonate-semialdehyde dehydrogenase: mmsA.
* Propanoyl-CoA => (S)-Methylmalonyl-CoA. ATP + Propanoyl-CoA + HCO3- <=> ADP + Orthophosphate + (S)-Methylmalonyl-CoA (R01859, EC 6.4.1.3). Catalysed by propionyl-CoA carboxylase beta subunit: pccB (COCOR_01074).
* (R)-Methylmalonyl-CoA <=> Succinyl-CoA (R00833, EC 5.4.99.2). Catalysed by methylmalonyl-CoA mutase: mutA (COCOR_06683), mutB (COCOR_06684).
* (Z)-But-2-ene-1,2,3-tricarboxylate <=> (2S,3R)-3-Hydroxybutane-1,2,3-tricarboxylate. (2S,3R)-3-Hydroxybutane-1,2,3-tricarboxylate <=> (Z)-But-2-ene-1,2,3-tricarboxylate + H2O (R04425, EC 4.2.1.99). Catalysed by aconitate hydratase A / 2-methylisocitrate dehydratase: acnA (COCOR_01253).
* (2S,3R)-3-Hydroxybutane-1,2,3-tricarboxylate <=> Succinate. (2S,3R)-3-Hydroxybutane-1,2,3-tricarboxylate <=> Pyruvate + Succinate (R00409, EC 4.1.3.30). Catalysed by isocitrate/methylisocitrate lyase: aceA (COCOR_07035).
* Propanoyl-CoA <=> Propionyladenylate. Propionyladenylate + CoA <=> AMP + Propanoyl-CoA (R00926, EC 6.2.1.1, 6.2.1.17). Catalysed by acetyl-CoA synthetase: ytcI (COCOR_00905), acsA (COCOR_05520), acsA1 (COCOR_06380); propionyl-CoA synthetase: prpE2 (COCOR_00798).
* Propionyladenylate <=> Propanoate. ATP + Propanoate <=> Diphosphate + Propionyladenylate (R01354, EC 6.2.1.1, 6.2.1.17). Catalysed by acetyl-CoA synthetase: ytcI, acsA, acsA1; propionyl-CoA synthetase: prpE2.
* Thiamin diphosphate + 2-Oxobutanoate => 2-(alpha-Hydroxypropyl)thiamine diphosphate. 2-Oxobutanoate + Thiamin diphosphate <=> 2-(alpha-Hydroxypropyl)thiamine diphosphate + CO2 (R10996, EC 1.2.4.4). Catalysed by 2-oxoisovalerate dehydrogenase E1 component subunit alpha: bfmBAA (COCOR_04759); 2-oxoisovalerate dehydrogenase E1 component subunit beta: bkdA2 (COCOR_04760).
* 2-(alpha-Hydroxypropyl)thiamine diphosphate + Enzyme N6-(lipoyl)lysine <=> Enzyme N6-(S-propyldihydrolipoyl)lysine + Thiamin diphosphate (R10997, EC 1.2.4.4). Catalysed by 2-oxoisovalerate dehydrogenase E1 component subunit alpha: bfmBAA; 2-oxoisovalerate dehydrogenase E1 component subunit beta: bkdA2.
* Enzyme N6-(dihydrolipoyl)lysine => Enzyme N6-(lipoyl)lysine. Enzyme N6-(dihydrolipoyl)lysine + NAD+ <=> Enzyme N6-(lipoyl)lysine + NADH + H+ (R07618, EC 1.8.1.4). Catalysed by dihydrolipoyl dehydrogenase: lpdA (COCOR_03717).
* Propanoate <=> Propanoyl phosphate. ATP + Propanoate <=> ADP + Propanoyl phosphate (R01353, EC 2.7.2.1). Catalysed by acetate kinase: ackA (COCOR_05153).
* Acetyl-CoA => Malonyl-CoA. ATP + Acetyl-CoA + HCO3- <=> ADP + Orthophosphate + Malonyl-CoA (R00742, EC 6.4.1.2). Catalysed by acetyl-CoA carboxylase, biotin carboxylase subunit: pccA (COCOR_01072), accC (COCOR_06086), accC2 (COCOR_06267); acetyl-CoA carboxylase carboxyl transferase subunit alpha: accA (COCOR_03903); acetyl-CoA carboxylase carboxyl transferase subunit beta: accD (COCOR_05333); acetyl-CoA carboxylase biotin carboxyl carrier protein: COCOR_06085, accB1 (COCOR_06268).
* (S)-Methylmalonate semialdehyde => Propanoyl-CoA. (S)-Methylmalonate semialdehyde + CoA + NAD+ <=> Propanoyl-CoA + CO2 + NADH + H+ (R00935, EC 1.2.1.27). Catalysed by malonate-semialdehyde dehydrogenase (acetylating) / methylmalonate-semialdehyde dehydrogenase: mmsA.
* Succinate <=> Succinyl-CoA. ATP + Succinate + CoA <=> ADP + Orthophosphate + Succinyl-CoA (R00405, EC 6.2.1.5). Catalysed by succinyl-CoA synthetase alpha subunit: sucD (COCOR_04498); succinyl-CoA synthetase beta subunit: sucC (COCOR_04499).
